Pyruvate metabolism in unclassified Prevotella (metagenomic species pangenome msp_1106)
Subsystem of Gut microbiome atlas model msp_1106, a genome-scale metabolic model of unclassified Prevotella (metagenomic species pangenome msp_1106). It holds 10 reactions.
The model file names no subsystems; reactions are grouped by the subsystem or pathway that their identifiers have in BiGG, VMH, KEGG or MetaCyc, so a group may be only a fragment of its pathway.

- PPi + AMP + Phosphoenolpyruvate => ATP + Phosphate + Pyruvate + H+ in the cytosol. ATP:pyruvate,orthophosphate phosphotransferase (EC 2.7.9.1), no gene assigned.
- NAD + L-Malate <=> NADH + CO2 + Pyruvate in the cytosol. (S)-Malate:NADP+ oxidoreductase(oxaloacetate-decarboxylating) (EC 1.1.1.38, 1.1.1.39, 1.1.1.40, 4.1.1.3), no gene assigned.
- NADP + L-Malate <=> NADPH + CO2 + Pyruvate in the cytosol. (S)-Malate:NADP+ oxidoreductase(oxaloacetate-decarboxylating) (EC 1.1.1.38, 1.1.1.39, 1.1.1.40, 4.1.1.3), no gene assigned.
- NADH + Pyruvate + H+ => NAD + D-Lactate in the cytosol. (R)-Lactate:NAD+ oxidoreductase (EC 1.1.1.28), no gene assigned.
- CoA + Acetyl adenylate => AMP + Acetyl-CoA in the cytosol. Acetyl adenylate:CoA ligase (AMP-forming) (EC 6.2.1.1), no gene assigned.
- H2O + Acetyl-CoA => CoA + Acetate + H+ in the cytosol. Acetyl-CoA hydrolase (EC 3.1.2.1), no gene assigned.
- PPi + Acetyl adenylate => ATP + Acetate + H+ in the cytosol. Acetate:CoA ligase (AMP-forming) (EC 6.2.1.1), no gene assigned.
- H2O + Acetylphosphate => Phosphate + Acetate + 2 H+ in the cytosol. Acetyl phosphate phosphohydrolase (EC 3.6.1.7), no gene assigned.
- H2O + (R)-S-Lactoylglutathione => GSH + H+ + D-Lactate in the cytosol. S-(2-Hydroxyacyl)glutathione hydrolase (EC 3.1.2.6), no gene assigned.
- Phosphoenolpyruvate + NDP => Pyruvate + NTP in the cytosol. NTP:pyruvate O2-phosphotransferase (EC 2.7.1.40), no gene assigned.